Pentose phosphate pathway in Halothece sp. PCC 7418

Genome GCF_000317635.1 (Cyanobacteriota); 7 of 8 orthologous groups present.

- Zwf, Glucose-6-phosphate dehydrogenase (COG0364; EC 1.1.1.49): PCC7418_RS10735 (WP_015226204.1, 509 aa)
  D-glucose 6-phosphate + NADP(+) = 6-phospho-D-glucono-1,5-lactone + NADPH + H(+)
- Pgl, 6-phosphogluconolactonase (COG0363; EC 3.1.1.31): PCC7418_RS15070 (WP_015227050.1, 238 aa)
  6-phospho-D-glucono-1,5-lactone + H2O = 6-phospho-D-gluconate + H(+)
- Gnd, 6-phosphogluconate dehydrogenase (COG0362; EC 1.1.1.44): PCC7418_RS08955 (WP_015225852.1, 474 aa)
  6-phospho-D-gluconate + NADP(+) = D-ribulose 5-phosphate + CO2 + NADPH
- Rpe, Ribulose-5-phosphate 3-epimerase (COG0036; EC 5.1.3.1): PCC7418_RS07415 (WP_015225559.1, 231 aa)
  D-ribulose 5-phosphate = D-xylulose 5-phosphate
- RpiA, Ribose 5-phosphate isomerase A (COG0120; EC 5.3.1.6): PCC7418_RS09525 (WP_015225964.1, 235 aa)
  aldehydo-D-ribose 5-phosphate = D-ribulose 5-phosphate
- TktA, Transketolase (COG0021; EC 2.2.1.1): PCC7418_RS02650 (WP_041596407.1, 672 aa)
  D-sedoheptulose 7-phosphate + D-glyceraldehyde 3-phosphate = aldehydo-D-ribose 5-phosphate + D-xylulose 5-phosphate
- TalB, Transaldolase (COG0176; EC 2.2.1.2): PCC7418_RS10730 (WP_015226203.1, 384 aa)
  D-sedoheptulose 7-phosphate + D-glyceraldehyde 3-phosphate = D-erythrose 4-phosphate + beta-D-fructose 6-phosphate
Not found in this genome: RpiB (COG0698)
